A KEGG organism pathway
Organism: Nitrosomonas europaea (Prokaryotes > Bacteria > Betaproteobacteria > Nitrosomonas)
Projected from a reference pathway through KEGG orthologs, so not all of it need apply to this organism.

Reaction sequence 1:
1) Acetyl-CoA <=> Acetyl phosphate. Acetyl-CoA + Orthophosphate <=> CoA + Acetyl phosphate (R00230, EC 2.3.1.8). Catalysed by phosphate acetyltransferase: pta (NE0298).
2) Acetyl phosphate <=> Acetate. ATP + Acetate <=> ADP + Acetyl phosphate (R00315, EC 2.7.2.1). Catalysed by acetate kinase: ackA2 (NE2134).

Further reactions:
- Taurine => 5-L-Glutamyl-taurine. (5-L-Glutamyl)-peptide + Taurine <=> Peptide + 5-L-Glutamyl-taurine (R01687, EC 2.3.2.2). Catalysed by gamma-glutamyltranspeptidase / glutathione hydrolase: ggt2 (NE1331).
- L-Alanine <=> Pyruvate. L-Alanine + NAD+ + H2O <=> Pyruvate + Ammonia + NADH + H+ (R00396, EC 1.4.1.1). Catalysed by alanine dehydrogenase: NE0022.

This pathway is Taurine and hypotaurine metabolism - Nitrosomonas europaea.
KEGG pathway neu00430
Class: Metabolism > Metabolism of other amino acids

Modules complete in this genome:
- Phosphate acetyltransferase-acetate kinase pathway, acetyl-CoA => acetate (M00579)
